A KEGG organism pathway
Organism: Aliinostoc maniaoense TIOX60
Projected from a reference pathway through KEGG orthologs, so not all of it need apply to this organism.
Only part of this genome's gene assignments is listed here.

[Reactions]
- L-Methionine => S-Adenosyl-L-methionine. Orthophosphate + Diphosphate + S-Adenosyl-L-methionine <=> ATP + L-Methionine + H2O (R00177, EC 2.5.1.6). Catalysed by S-adenosylmethionine synthetase: metK (ACPZ3T_01845), metK (ACPZ3T_02755).
- S-Methyl-5-thio-D-ribose 1-phosphate <=> S-Methyl-5-thio-D-ribulose 1-phosphate (R04420, EC 5.3.1.23). Catalysed by methylthioribose-1-phosphate isomerase: mtnA (ACPZ3T_00195).

The pathway described above: Cysteine and methionine metabolism - Aliinostoc maniaoense TIOX60
KEGG pathway amat00270
Class: Metabolism > Amino acid metabolism
